# Porphyrin metabolism - Leucobacter triazinivorans
KEGG pathway ltr00860
Organism: Leucobacter triazinivorans (Prokaryotes > Bacteria > Actinomycetota > Leucobacter)
Derived from the reference map by orthology, which does not show that the pathway is active here.
Class: Metabolism > Metabolism of cofactors and vitamins

[Heme biosynthesis, bacteria, glutamyl-tRNA => coproporphyrin III => heme (module M00926, complete in this genome)]
1. L-Glutamyl-tRNA(Glu) => (S)-4-Amino-5-oxopentanoate. L-Glutamyl-tRNA(Glu) + NADPH + H+ <=> (S)-4-Amino-5-oxopentanoate + tRNA(Glu) + NADP+ (R04109, EC 1.2.1.70). Catalysed by glutamyl-tRNA reductase: EVS81_06825.
2. (S)-4-Amino-5-oxopentanoate => 5-Aminolevulinate. 5-Aminolevulinate <=> (S)-4-Amino-5-oxopentanoate (R02272, EC 5.4.3.8). Catalysed by glutamate-1-semialdehyde 2,1-aminomutase: EVS81_02665, EVS81_06800, EVS81_11990.
3. 5-Aminolevulinate => Porphobilinogen. 2 5-Aminolevulinate <=> Porphobilinogen + 2 H2O (R00036, EC 4.2.1.24). Catalysed by porphobilinogen synthase: hemB (EVS81_06805).
4. Porphobilinogen => Hydroxymethylbilane. 4 Porphobilinogen + H2O <=> Hydroxymethylbilane + 4 Ammonia (R00084, EC 2.5.1.61). Catalysed by hydroxymethylbilane synthase: hemC (EVS81_06810).
5. Hydroxymethylbilane => Uroporphyrinogen III. Hydroxymethylbilane <=> Uroporphyrinogen III + H2O (R03165, EC 4.2.1.75). Catalysed by uroporphyrinogen-III synthase: EVS81_08085.
6. Uroporphyrinogen III => Coproporphyrinogen III. Uroporphyrinogen III <=> Coproporphyrinogen III + 4 CO2 (R03197, EC 4.1.1.37). Catalysed by uroporphyrinogen decarboxylase: hemE (EVS81_06820).
7. Coproporphyrinogen III => Coproporphyrin III. Coproporphyrinogen III + 3 Oxygen <=> Coproporphyrin III + 3 Hydrogen peroxide (R04178, EC 1.3.3.15). Catalysed by protoporphyrinogen/coproporphyrinogen III oxidase: EVS81_06815, EVS81_08105.
8. Coproporphyrin III => Fe-coproporphyrin III. Fe-coproporphyrin III + 2 H+ <=> Coproporphyrin III + Fe2+ (R11329, EC 4.99.1.9). Catalysed by protoporphyrin/coproporphyrin ferrochelatase: EVS81_03450, EVS81_00320.
9. Fe-coproporphyrin III => Heme. Fe-coproporphyrin III + 2 Hydrogen peroxide <=> Heme + 2 CO2 + 4 H2O (R11522, EC 1.3.98.5). Catalysed by hydrogen peroxide-dependent heme synthase: EVS81_00325.

[Heme biosynthesis, plants and bacteria, glutamate => heme (module M00121, partly present)]
1. L-Glutamate => L-Glutamyl-tRNA(Glu). tRNA(Glu) + L-Glutamate + ATP <=> L-Glutamyl-tRNA(Glu) + Diphosphate + AMP (R05578, EC 6.1.1.17). Catalysed by glutamyl-tRNA synthetase: EVS81_15055, EVS81_14505.
2. L-Glutamyl-tRNA(Glu) => (S)-4-Amino-5-oxopentanoate. Reaction R04109 (EVS81_06825), as in step 1 of module M00926.
3. (S)-4-Amino-5-oxopentanoate => 5-Aminolevulinate. Reaction R02272 (EVS81_02665, EVS81_06800, EVS81_11990), as in step 2 of module M00926.
4. 5-Aminolevulinate => Porphobilinogen. Reaction R00036 (hemB), as in step 3 of module M00926.
5. Porphobilinogen => Hydroxymethylbilane. Reaction R00084 (hemC), as in step 4 of module M00926.
6. Hydroxymethylbilane => Uroporphyrinogen III. Reaction R03165 (EVS81_08085), as in step 5 of module M00926.
7. Uroporphyrinogen III => Coproporphyrinogen III. Reaction R03197 (hemE), as in step 6 of module M00926.
8. Coproporphyrinogen III => Protoporphyrinogen IX. Reaction R03220 or R06895. No gene is listed for this step.
9. Protoporphyrinogen IX => Protoporphyrin. Protoporphyrinogen IX + 3 Oxygen <=> Protoporphyrin + 3 Hydrogen peroxide (R03222, EC 1.3.3.4). Catalysed by protoporphyrinogen/coproporphyrinogen III oxidase: EVS81_06815, EVS81_08105.
10. Protoporphyrin => Heme. Protoporphyrin + Fe2+ <=> Heme + 2 H+ (R00310, EC 4.98.1.1). Catalysed by protoporphyrin/coproporphyrin ferrochelatase: EVS81_03450, EVS81_00320.

[Further reactions]
  Uroporphyrinogen I => Coproporphyrinogen I. Uroporphyrinogen I <=> Coproporphyrinogen I + 4 CO2 (R04972, EC 4.1.1.37). Catalysed by uroporphyrinogen decarboxylase: hemE.
  Heme => Heme O. Heme + H2O + trans,trans-Farnesyl diphosphate <=> Heme O + Diphosphate (R07411, EC 2.5.1.141). Catalysed by heme o synthase: EVS81_00920.
  Heme O => Heme A. Heme O + H2O + 2 Acceptor <=> Heme A + 2 Reduced acceptor (R07412, EC 1.17.99.9). Catalysed by heme a synthase: EVS81_00940.
  Heme => Biliverdin + Fe2+. Heme + 6 Reduced ferredoxin + 3 Oxygen + 6 H+ <=> Biliverdin + Fe2+ + CO + 6 Oxidized ferredoxin + 3 H2O (R11579, EC 1.14.15.20). Catalysed by heme oxygenase (biliverdin-producing, ferredoxin): EVS81_10335.

[Modules complete in this genome]
  Heme biosynthesis, bacteria, glutamyl-tRNA => coproporphyrin III => heme (M00926)
